One subsystem of EMBL GEMs Rhizobium flavum YW14, a genome-scale metabolic model of Rhizobium flavum YW14: 6 reactions and 9 genes.
The model file names no subsystems; reactions are grouped by the subsystem or pathway that their identifiers have in BiGG, VMH, KEGG or MetaCyc, so a group may be only a fragment of its pathway.

reaction | equation | compartment | EC | gene rule | PMID
Methylglyoxal synthase | Dihydroxyacetone phosphate => Methylglyoxal + Phosphate | cytosol | 4.2.3.3 | WP_077547825.1 or WP_077548543.1 (can also be spontaneous) | -
Aldose reductase (methylglyoxal) | H+ + Methylglyoxal + NADPH => Acetol + NADP+ | cytosol | 1.1.1.- | WP_077546459.1 or WP_077546573.1 or WP_077547671.1 | -
D-Lactaldehyde:NAD+ 1-oxidoreductase | H+ + Methylglyoxal + NADH => D-Lactaldehyde + NAD+ | cytosol | 1.1.1.79 | WP_077546149.1 | -
Lacaldehyde reductase (R-propane-1,2-diol forming) | H+ + D-Lactaldehyde + NADH <=> (R)-Propane-1,2-diol + NAD+ | cytosol | 1.1.1.77 | - | -
Lactoylglutathione lyase | Reduced glutathione + Methylglyoxal => (R)-S-Lactoylglutathione | cytosol | 4.4.1.5 | WP_077546506.1 | -
Hydroxyacylglutathione hydrolase | H2O + (R)-S-Lactoylglutathione => Reduced glutathione + H+ + D-Lactate | cytosol | 3.1.2.6 | WP_077546719.1 or WP_077549865.1 | -

Genes: WP_077546459.1, WP_077546573.1, WP_077547671.1, WP_077546719.1, WP_077549865.1, WP_077546149.1, WP_077546506.1, WP_077547825.1, WP_077548543.1

Subsystem: Methylglyoxal Metabolism